# SPACA1
Organism: Homo sapiens
Evidence: text mining, prediction, high-throughput screens or automatic expansion of pathway diagrams; not curated as such by hand
Identifier: Q9HBV2
Protein name: Sperm acrosome membrane-associated protein 1

Text-mined or predicted regulation:
Transcription factors without a cited paper, each regulates transcription of SPACA1: CEBPA, CTCF, EGR1, ETS1, FOXA1, GATA3, TP53 [PAZAR, DoRothEA confidence D]

Intercellular roles and location: cell surface, intracellular, transmembrane, transmembrane predicted